One subsystem of EMBL GEMs Starkeya novella DSM 506, a genome-scale metabolic model of Starkeya novella DSM 506: 11 reactions and 10 genes.
The model file names no subsystems; reactions are grouped by the subsystem or pathway that their identifiers have in BiGG, VMH, KEGG or MetaCyc, so a group may be only a fragment of its pathway.

reaction | equation | compartment | EC | gene rule | PMID
Acetate kinase | Acetate + ATP ⇌ Acetyl phosphate + ADP | cytosol | 2.7.2.15 | WP_013167009.1 | -
Phosphotransacetylase | Acetyl-CoA + Phosphate ⇌ Acetyl phosphate + CoA | cytosol | 2.3.1.8 | WP_013168981.1 | -
Acetyl-CoA synthetase | Acetate + ATP + CoA → Acetyl-CoA + AMP + Diphosphate | cytosol | 6.2.1.1 | WP_013165437.1 or WP_013167604.1 | -
Succinyl-CoA:acetate CoA transferase | Acetate + Succinyl-CoA ⇌ Acetyl-CoA + Succinate | cytosol | 2.8.3.18 | WP_013166425.1 | -
Aldose reductase (acetol) | Acetol + H+ + NADPH → (S)-Propane-1,2-diol + NADP+ | cytosol | - | - | -
Lactate racemase | L-Lactate ⇌ D-Lactate | cytosol | 5.1.2.1 | WP_013168275.1 | -
D-Lactaldehyde NAD+ oxidoreductase (glutathione-formylating) | Reduced glutathione + D-Lactaldehyde + NAD+ ⇌ H+ + (R)-S-Lactoylglutathione + NADH | cytosol | - | WP_013167199.1 | -
Oxaloacetate decarboxylase | H+ + Oxaloacetate → CO2 + Pyruvate | cytosol | 4.1.1.3 | WP_013167778.1 | -
Pyruvate decarboxylase | H+ + Pyruvate → Acetaldehyde + CO2 | cytosol | 4.1.1.1 | WP_013168631.1 | -
Alcohol dehydrogenase  reverse rxn  acetaldehyde   ethanol | Acetaldehyde + H+ + NADH → Ethanol + NAD+ | cytosol | 1.1.1.71 | WP_013168270.1 | -
Alcohol dehydrogenase (ethanol) | Ethanol + NAD+ ⇌ Acetaldehyde + H+ + NADH | cytosol | 1.1.1.71 | WP_013167199.1 or WP_013168270.1 | -

Subsystem: Pyruvate metabolism